Gut microbiome atlas model msp_0727: Aminoacyl-tRNA biosynthesis
Organism: unclassified Clostridiales 4 (metagenomic species pangenome msp_0727)
18 reactions.
The model file names no subsystems; reactions are grouped by the subsystem or pathway that their identifiers have in BiGG, VMH, KEGG or MetaCyc, so a group may be only a fragment of its pathway.

- ATP + H+ + L-Tyrosine + tRNA(Tyr) => PPi + AMP + L-Tyrosyl-tRNA(Tyr) in the cytosol. L-Tyrosine:tRNA(Tyr) ligase (AMP-forming) (EC 6.1.1.1), no gene assigned.
- ATP + L-Alanine + H+ + tRNA(Ala) => PPi + AMP + L-Alanyl-tRNA in the cytosol. L-Alanine:tRNA(Ala) ligase (AMP-forming) (EC 6.1.1.7), no gene assigned.
- ATP + L-Arginine + H+ + tRNA(Arg) => PPi + AMP + L-Arginyl-tRNA in the cytosol. L-Arginine:tRNA(Arg) ligase (AMP-forming) (EC 6.1.1.19), no gene assigned.
- ATP + H+ + L-Asparagine + tRNA(Asn) => PPi + AMP + Asn-tRNA(Asn) in the cytosol. L-Asparagine:tRNA(Asn) ligase (AMP-forming) (EC 6.1.1.22), no gene assigned.
- ATP + H+ + L-Cysteine + tRNA(Cys) => PPi + AMP + L-Cysteinyl-tRNA(Cys) in the cytosol. L-Cysteine:tRNA(Cys) ligase (AMP-forming) (EC 6.1.1.16), no gene assigned.
- ATP + L-Glutamine + H+ + tRNA(Gln) => PPi + AMP + Gln-tRNA(Gln) in the cytosol. L-Glutamine:tRNA(Gln) ligase (AMP-forming) (EC 6.1.1.18), no gene assigned.
- ATP + Glycine + H+ + tRNA(Gly) => PPi + AMP + Glycyl-tRNA(Gly) in the cytosol. Glycine:tRNA(Gly) ligase (AMP-forming) (EC 6.1.1.14), no gene assigned.
- ATP + H+ + L-Histidine + tRNA(His) => PPi + AMP + L-Histidyl-tRNA(His) in the cytosol. L-Histidine:tRNA(His) ligase (AMP-forming) (EC 6.1.1.21), no gene assigned.
- ATP + H+ + L-Isoleucine + tRNA(Ile) => PPi + AMP + L-Isoleucyl-tRNA(Ile) in the cytosol. L-Isoleucine:tRNA(Ile) ligase (AMP-forming) (EC 6.1.1.5), no gene assigned.
- ATP + H+ + L-Leucine + tRNA(Leu) => PPi + AMP + L-Leucyl-tRNA in the cytosol. L-Leucine:tRNA(Leu) ligase (AMP-forming) (EC 6.1.1.4), no gene assigned.
- ATP + L-Methionine + H+ + tRNA(Met) => PPi + AMP + L-Methionyl-tRNA in the cytosol. L-Methionine:tRNAMet ligase (AMP-forming) (EC 6.1.1.10), no gene assigned.
- ATP + L-Phenylalanine + H+ + tRNA(Phe) => PPi + AMP + L-Phenylalanyl-tRNA(Phe) in the cytosol. L-Phenylalanine:tRNA(Ala) ligase (AMP-forming) (EC 6.1.1.20), no gene assigned.
- ATP + H+ + L-Proline + tRNA(Pro) => PPi + AMP + L-Prolyl-tRNA(Pro) in the cytosol. L-Proline:tRNA(Pro) ligase (AMP-forming) (EC 6.1.1.15), no gene assigned.
- ATP + L-Serine + tRNA(Ser) => PPi + AMP + L-Seryl-tRNA(Ser) in the cytosol. L-Serine:tRNA(Ser) ligase (AMP-forming) (EC 6.1.1.11), no gene assigned.
- ATP + L-Threonine + tRNA(Thr) => PPi + AMP + L-Threonyl-tRNA(Thr) in the cytosol. L-Threonine:tRNA(Thr) ligase (AMP-forming) (EC 6.1.1.3), no gene assigned.
- ATP + L-Tryptophan + H+ + tRNA(Trp) => PPi + AMP + L-Tryptophanyl-tRNA(Trp) in the cytosol. L-Tryptophan -tRNA(Trp) ligase (AMP-forming) (EC 6.1.1.2), no gene assigned.
- ATP + H+ + L-Valine + tRNA(Val) => PPi + AMP + L-Valyl-tRNA(Val) in the cytosol. L-Valine:tRNAVal ligase (AMP-forming) (EC 6.1.1.9), no gene assigned.
- ATP + L-Aspartate + H+ + tRNA(Asp) => PPi + AMP + L-Aspartyl-tRNA(Asp) in the cytosol. L-Aspartate:tRNA(Asp) ligase (AMP-forming) (EC 6.1.1.12, 6.1.1.23), no gene assigned.